A KEGG organism pathway
Organism: Piscinibacter gummiphilus (Prokaryotes > Bacteria > Betaproteobacteria > Piscinibacter)
Projected from a reference pathway through KEGG orthologs, so not all of it need apply to this organism.

[Reactions]
* L-Methionine => S-Adenosyl-L-methionine. Orthophosphate + Diphosphate + S-Adenosyl-L-methionine <=> ATP + L-Methionine + H2O (R00177, EC 2.5.1.6). Catalysed by S-adenosylmethionine synthetase: A4W93_03095.
* cis-beta-D-Glucosyl-2-hydroxycinnamate => cis-2-Hydroxycinnamate. cis-beta-D-Glucosyl-2-hydroxycinnamate + H2O <=> cis-2-Hydroxycinnamate + D-Glucose (R04998, EC 3.2.1.21). Catalysed by beta-glucosidase: A4W93_04095, A4W93_04230, A4W93_23665; beta-glucosidase: A4W93_06545, A4W93_08745, A4W93_14355, A4W93_14585.
* 3-Dehydroshikimate => 3,5-Dehydroshikimate. 3-Dehydroshikimate + NADP+ <=> 3,5-Dehydroshikimate + NADPH + H+ (R12885, EC 1.1.1.25). Catalysed by shikimate dehydrogenase: A4W93_00580, aroE (A4W93_24035).

The pathway described above: Biosynthesis of various plant secondary metabolites - Piscinibacter gummiphilus
KEGG pathway rgu00999
Class: Metabolism > Biosynthesis of other secondary metabolites
